EMBL GEMs Pseudovibrio axinellae DSM 24994: Murein Recycling
Organism: Pseudovibrio axinellae DSM 24994
29 reactions and 23 genes.
The model file names no subsystems; reactions are grouped by the subsystem or pathway that their identifiers have in BiGG, VMH, KEGG or MetaCyc, so a group may be only a fragment of its pathway.

reaction | equation | compartment | EC | gene rule | PMID
Murein D,D-endopeptidase (murein5px4p) (periplasm) | H2O + Two disacharide linked murein units, pentapeptide crosslinked tetrapeptide (A2pm->D-ala) (middle of chain) => Two linked disacharide pentapeptide and tetrapeptide murein units (uncrosslinked, middle of chain) | periplasm | - | WP_068000496.1 | -
Murein D,D-endopeptidase (murein4px4px4p) (periplasm) | H2O + Three disacharide linked murein units (tetrapeptide crosslinked tetrapeptide (A2pm->D-ala) & tetrapeptide corsslinked tetrapeptide (A2pm->D-ala)) (middle of chain) => Three disacharide linked murein units (tetrapeptide crosslinked tetrapeptide (A2pm->D-ala), one uncrosslinked tetrapaptide) (middle of chain) | periplasm | - | WP_068000496.1 | -
Murein lytic transglycosylase (murein4px4p4p) (periplasm) | Three disacharide linked murein units (tetrapeptide crosslinked tetrapeptide (A2pm->D-ala), one uncrosslinked tetrapaptide) (middle of chain) => N-Acetyl-D-glucosamine(anhydrous)N-Acetylmuramyl-tetrapeptide + Two disacharide linked murein units, tetrapeptide corsslinked tetrapeptide (A2pm->D-ala) (middle of chain) | periplasm | - | WP_068002476.1 or WP_068003882.1 or WP_068005262.1 or WP_068008465.1 | -
N-Acetyl-D-glucosamine(anhydrous)N-Acetylmuramyl-tetrapeptide amidase (periplasm) | N-Acetyl-D-glucosamine(anhydrous)N-Acetylmuramyl-tetrapeptide + H2O => L-alanine-D-glutamate-meso-2,6-diaminoheptanedioate-D-alanine + N-Acetyl-D-glucosamine(anhydrous)N-Acetylmuramic acid | periplasm | - | WP_068000990.1 | -
Tetrapeptide (LalaDgluMdapDala) transport via ABC system (periplasm) | ATP [cytosol] + H2O [cytosol] + L-alanine-D-glutamate-meso-2,6-diaminoheptanedioate-D-alanine [periplasm] => L-alanine-D-glutamate-meso-2,6-diaminoheptanedioate-D-alanine [cytosol] + ADP [cytosol] + H+ [cytosol] + Phosphate [cytosol] | several | - | WP_068004841.1 and WP_068004848.1 and WP_068004850.1 and WP_068004852.1 and WP_068004896.1 | -
Tetrapeptide L,D-carboxypeptidase | L-alanine-D-glutamate-meso-2,6-diaminoheptanedioate-D-alanine + H2O => L-alanine-D-glutamate-meso-2,6-diaminoheptanedioate + D-Alanine | cytosol | - | - | -
L-alanyl-gamma-D-glutamyl-meso-diaminopimelate hydrolase | L-alanine-D-glutamate-meso-2,6-diaminoheptanedioate + H2O => Meso-2,6-Diaminoheptanedioate + L-alanine-D-glutamate | cytosol | - | - | -
L-alanyl-gamma-glutamate epimerase | L-alanine-D-glutamate <=> L-alanine-L-glutamate | cytosol | 5.1.1.20 | WP_068002193.1 | -
L-alanyl-gamma-L-glutamate peptidase | L-alanine-L-glutamate + H2O => L-Alanine + L-Glutamate | cytosol | 3.4.13.18 | - | -
UDP-N-acetylmuramate:L-alanyl-gamma-D-glutamyl-meso-diaminopimelate ligase | L-alanine-D-glutamate-meso-2,6-diaminoheptanedioate + ATP + UDP-N-acetylmuramate => ADP + H+ + Phosphate + UDP-N-acetylmuramoyl-L-alanyl-D-gamma-glutamyl-meso-2,6-diaminopimelate | cytosol | - | - | -
GlcNAc-anhMurNAc transport in via proton symport (periplasm) | N-Acetyl-D-glucosamine(anhydrous)N-Acetylmuramic acid [periplasm] + H+ [periplasm] => N-Acetyl-D-glucosamine(anhydrous)N-Acetylmuramic acid [cytosol] + H+ [cytosol] | several | - | WP_082825695.1 | -
N-Acetyl-D-glucosamine(anhydrous)N-Acetylmuramyl beta -1,4-N-acetylglucosaminidase | N-Acetyl-D-glucosamine(anhydrous)N-Acetylmuramic acid + H2O => N-Acetyl-D-glucosamine + 1,6-anhydrous-N-Acetylmuramate | cytosol | - | WP_068005763.1 | -
N-acetylglucosamine kinase | N-Acetyl-D-glucosamine + ATP => N-Acetyl-D-glucosamine 6-phosphate + ADP + H+ | cytosol | 2.7.1.59 | WP_068010615.1 | -
1,6-anhydrous-N-Acetylmuramate kinase | 1,6-anhydrous-N-Acetylmuramate + ATP + H2O => N-acetylmuramate 6-phosphate + ADP + H+ | cytosol | - | WP_068001730.1 | -
GlcNAc-anhMurNAc tetrapeptide transport in via proton symport (periplasm) | N-Acetyl-D-glucosamine(anhydrous)N-Acetylmuramyl-tetrapeptide [periplasm] + H+ [periplasm] => N-Acetyl-D-glucosamine(anhydrous)N-Acetylmuramyl-tetrapeptide [cytosol] + H+ [cytosol] | several | - | WP_082825695.1 | -
N-Acetyl-D-glucosamine(anhydrous)N-Acetylmuramyl-tetrapeptide amidase | N-Acetyl-D-glucosamine(anhydrous)N-Acetylmuramyl-tetrapeptide + H2O => L-alanine-D-glutamate-meso-2,6-diaminoheptanedioate-D-alanine + N-Acetyl-D-glucosamine(anhydrous)N-Acetylmuramic acid | cytosol | - | WP_068002480.1 | -
N-Acetyl-D-glucosamine(anhydrous)N-Acetylmuramyl-tetrapeptide beta -1,4-N-acetylglucosaminidase | N-Acetyl-D-glucosamine(anhydrous)N-Acetylmuramyl-tetrapeptide + H2O => N-Acetyl-D-glucosamine + 1,6-anhydrous-N-Acetylmuramyl-tetrapeptide | cytosol | - | WP_068005763.1 | -
Anhydrous-N-Acetylmuramyl-tetrapeptide amidase | 1,6-anhydrous-N-Acetylmuramyl-tetrapeptide + H2O => L-alanine-D-glutamate-meso-2,6-diaminoheptanedioate-D-alanine + 1,6-anhydrous-N-Acetylmuramate | cytosol | - | WP_068002480.1 | -
Murein D,D-endopeptidase (murein4px4p) (periplasm) | H2O + Two disacharide linked murein units, tetrapeptide corsslinked tetrapeptide (A2pm->D-ala) (middle of chain) => Two linked disacharide tetrapeptide murein units (uncrosslinked, middle of chain) | periplasm | - | WP_068000496.1 | -
Murein lytic transglycosylase (murein4p4p) (periplasm) | Two linked disacharide tetrapeptide murein units (uncrosslinked, middle of chain) => 2 N-Acetyl-D-glucosamine(anhydrous)N-Acetylmuramyl-tetrapeptide | periplasm | - | WP_068002476.1 or WP_068003882.1 or WP_068005262.1 or WP_068008465.1 | -
Murein L,D-endopeptidase (murein5px3p) (periplasm) | H2O + Two disacharide linked murein units, pentapeptide corsslinked tripeptide (A2pm->A2pm) (middle of chain) => Two linked disacharide pentapeptide and tripeptide murein units (uncrosslinked, middle of chain) | periplasm | - | WP_068005019.1 or WP_068005634.1 or WP_068005745.1 or WP_068005825.1 or WP_068005826.1 or WP_082825539.1 | -
Murein lytic transglycosylase (murein4p3p) (periplasm) | Two linked disacharide tetrapeptide and tripeptide murein units (uncrosslinked, middle of chain) => N-Acetyl-D-glucosamine(anhydrous)N-Acetylmuramyl-tripeptide + N-Acetyl-D-glucosamine(anhydrous)N-Acetylmuramyl-tetrapeptide | periplasm | - | WP_068002476.1 or WP_068003882.1 or WP_068005262.1 or WP_068008465.1 | -
N-Acetyl-D-glucosamine(anhydrous)N-Acetylmuramyl-tripeptide amidase (periplasm) | N-Acetyl-D-glucosamine(anhydrous)N-Acetylmuramyl-tripeptide + H2O => L-alanine-D-glutamate-meso-2,6-diaminoheptanedioate + N-Acetyl-D-glucosamine(anhydrous)N-Acetylmuramic acid | periplasm | - | WP_068000990.1 | -
Tripeptide (LalaDgluMdap) transport via ABC system (periplasm) | ATP [cytosol] + H2O [cytosol] + L-alanine-D-glutamate-meso-2,6-diaminoheptanedioate [periplasm] => L-alanine-D-glutamate-meso-2,6-diaminoheptanedioate [cytosol] + ADP [cytosol] + H+ [cytosol] + Phosphate [cytosol] | several | - | WP_068004841.1 and WP_068004848.1 and WP_068004850.1 and WP_068004852.1 and WP_068004896.1 | -
GlcNAc-anhMurNAc tripeptide transport in via proton symport (periplasm) | N-Acetyl-D-glucosamine(anhydrous)N-Acetylmuramyl-tripeptide [periplasm] + H+ [periplasm] => N-Acetyl-D-glucosamine(anhydrous)N-Acetylmuramyl-tripeptide [cytosol] + H+ [cytosol] | several | - | WP_082825695.1 | -
N-Acetyl-D-glucosamine(anhydrous)N-Acetylmuramyl-tripeptide amidase | N-Acetyl-D-glucosamine(anhydrous)N-Acetylmuramyl-tripeptide + H2O => L-alanine-D-glutamate-meso-2,6-diaminoheptanedioate + N-Acetyl-D-glucosamine(anhydrous)N-Acetylmuramic acid | cytosol | - | WP_068002480.1 | -
N-Acetyl-D-glucosamine(anhydrous)N-Acetylmuramyl-tripeptide beta -1,4-N-acetylglucosaminidase | N-Acetyl-D-glucosamine(anhydrous)N-Acetylmuramyl-tripeptide + H2O => N-Acetyl-D-glucosamine + 1,6-anhydrous-N-Acetylmuramyl-tripeptide | cytosol | - | WP_068005763.1 | -
Anhydrous-N-Acetylmuramyl-tripeptide amidase | 1,6-anhydrous-N-Acetylmuramyl-tripeptide + H2O => L-alanine-D-glutamate-meso-2,6-diaminoheptanedioate + 1,6-anhydrous-N-Acetylmuramate | cytosol | - | WP_068002480.1 | -
Murein lytic transglycosylase (murein3p3p) (periplasm) | Two linked disacharide tripeptide murein units (uncrosslinked, middle of chain) => 2 N-Acetyl-D-glucosamine(anhydrous)N-Acetylmuramyl-tripeptide | periplasm | - | WP_068002476.1 or WP_068003882.1 or WP_068005262.1 or WP_068008465.1 | -